Organism: Daucus carota subsp. Sativus
Source: CarrotCyc enzyme list, placed on PMN pathways by enzyme name (computationally predicted pathway/genome database)

Reaction steps:
1. ATP + D-myo-inositol 1,3,4,5,6-pentakisphosphate => ADP + phytate + H+ (EC 2.7.1.158)
   enzyme: inositol-1,3,4,5,6-pentakisphosphate 2-kinase, encoded by DCAR_008247, DCAR_010531, DCAR_004285, DCAR_017527, DCAR_009967
2. ATP + phytate => ADP + 1D-myoinositol 5-diphosphate 1,2,3,4,6-pentakisphosphate (EC 2.7.4.21)
   enzyme: inositol hexakisphosphate kinase, encoded by DCAR_011165, DCAR_011167
3. 1D-myoinositol 5-diphosphate 1,2,3,4,6-pentakisphosphate + ATP => 3,5-bisdiphosphoinositol-1D-myo-inositol 2,3,4,6-tetrakisphosphate + ADP (EC 2.7.4.24)
   no enzyme is linked to this step in the database
4. ATP + phytate => ADP + 1D-myo-inositol 1-diphosphate 2,3,4,5,6-pentakisphosphate (EC 2.7.4.24)
   enzyme: inositol hexakisphosphate 1-kinase, encoded by DCAR_011165, DCAR_011167
   follows step 1
5. 1D-myo-inositol 1-diphosphate 2,3,4,5,6-pentakisphosphate + ATP => 1D-myo-inositol 1,5-bis(diphosphate) 2,3,4,6-tetrakisphosphate + ADP (EC 2.7.4.21, 2.7.4.24)
   enzyme: 1-diphosphoinositol pentakisphosphate 5-kinase, encoded by DCAR_011165, DCAR_011167
6. ATP + phytate + H+ => ADP + 1D-myo-inositol 3-diphosphate 1,2,4,5,6-pentakisphosphate (EC 2.7.4)
   no enzyme is linked to this step in the database
   follows step 1
7. 1D-myo-inositol 3-diphosphate 1,2,4,5,6-pentakisphosphate + ATP => 3,5-bisdiphosphoinositol-1D-myo-inositol 2,3,4,6-tetrakisphosphate + ADP + H+ (EC 2.7.4.24)
   no enzyme is linked to this step in the database
8. 1D-myoinositol 5-diphosphate 1,2,3,4,6-pentakisphosphate + ATP => 1D-myo-inositol 1,5-bis(diphosphate) 2,3,4,6-tetrakisphosphate + ADP (EC 2.7.4.24)
   enzyme: 5-diphosphoinositol-pentakisphosphate 1-kinase, encoded by DCAR_011165, DCAR_011167
   follows step 2
9. ATP + D-myo-inositol 1,3,4,5,6-pentakisphosphate => a diphospho-1D-myo-inositol tetrakisphosphate + ADP (EC 2.7.1)
   no enzyme is linked to this step in the database

Genes (7): DCAR_008247, DCAR_010531, DCAR_004285, DCAR_017527, DCAR_009967, DCAR_011165, DCAR_011167

The pathway described above is: inositol diphosphates biosynthesis

Identifier: PWY-6369
Synonyms: diphosphorylated inositol polyphosphates biosynthesis; inositol pyrophosphates biosynthesis
Pathway class: Cyclitol Biosynthesis
Evidence in the reference record: computational

Summary (from the reference record of this pathway):
In the early 1990s, two groups working independently discovered a novel subgroup of the inositol phosphate signaling family in which diphosphate groups are added to D-myo-inositol 1,3,4,5,6-pentakisphosphate and 1D-myo-inositol 1,2,3,4,5,6-hexakisphosphate [PMID 8440693, 8382679], forming compounds that are now known as "inositol pyrophosphates" or "diphosphoinositol polyphosphates" [PMID 16429326]. These molecules have been reported to be involved in the regulation of vesicle trafficking [PMID 12391334], transcription [PMID 12828642], chemotaxis [PMID 13678580], telomere maintenance [PMID 15561716, 15665079], apoptosis [PMID 15533939, 11337497], and DNA repair [PMID 11851397], and to mediate environmental stress responses [PMID 11956213, 15316027, 15342793, 15936174].

The concentration of the molecules appear to be tightly regulated with an extremely rapid turnover [PMID 19326391]. By inhibiting the enzymes that remove the pyrophosphate groups (encoded by NUDT3, NUDT4, NUDT10 and NUDT11) it was possible to calculate that their cellular pools were normally turning over at least 10 times every 40 min [PMID 8343137].

The pathway that leads to the biosynthesis of inositol pyrophosphates has been illucidated. Two main classes of enzymes are involved in yeast and mammals: 5-kinases (encoded in mammals by IP6K1, IP6K2 and IP6K3, and in yeast by KcsI) [PMID 10574768, 11502751] and 1/3 kinases (encoded in mammals by PPIP5K1 and PPIP5K2 and in yeast by Vip1) [PMID 17412958, 18981179].

All of these enzymes can phosphorylate 1D-myo-inositol 1,2,3,4,5,6-hexakisphosphate, generating either 1D-myoinositol 5-diphosphate 1,2,3,4,6-pentakisphosphate (in the case of IP6K) or a mixture of 1D-myo-inositol 1-diphosphate 2,3,4,5,6-pentakisphosphate and 1D-myo-inositol 3-diphosphate 1,2,4,5,6-pentakisphosphate (in the case of PPIP5K). These compounds, which contain a single pyrophosphate, are also known simply as InsP7. In addition, each enzyme class can continue to phosphorylate the product of the other enzyme class, resulting in a mixture of 1D-myo-inositol 1,5-bis(diphosphate) 2,3,4,6-tetrakisphosphate and 3,5-bisdiphosphoinositol-1D-myo-inositol 2,3,4,6-tetrakisphosphate, also known as InsP8 [PMID 18981179].

Another inositol pyrophosphate that is found in cells is a diphospho-1D-myo-inositol tetrakisphosphate, whose exact stereomeric structure has not been defined yet. This compound is synthesized from D-myo-inositol 1,3,4,5,6-pentakisphosphate by the three IP6K [PMID 10827188], as well as the inositol 1,3,4,6-tetrakisphosphate 5-kinase (IPMK) [PMID 11226235].
